Organism: Microbacterium hominis. Proteins placed by automatic annotation (unreviewed entries).

Sub-pathway: XMP from IMP
Step 1 of 1: IMP dehydrogenase (EC 1.1.1.205). Genes: guaB (RM52_04230, A0A0B4CDU3), guaB (HQM25_13130, A0A7D4PND3)
  IMP + NAD(+) + H2O = XMP + NADH + H(+) [RHEA:11708]

Pathway: XMP biosynthesis via de novo pathway (purine metabolism) in Microbacterium hominis.
